chlorophyll a degradation II

Organism: Zea mays CML333
Source: MaizeGDB_E2P2_CML333 E2P2 pathway table (computationally predicted pathway/genome database)

Identifier: PWY-6927
Pathway class: Chlorophyll a Degradation
Linked pathways: chlorophyll a -> chlorophyll cycle
Evidence in the reference record: computational

Summary (from the reference record of this pathway):
General Background Chlorophyll degradation, corresponding to the loss of green color, is an integral part of leaf senescence and fruit ripening [PMID 16113212, 15012204, 10767575, 12675736]. Chlorophyll degradation may follow one of two routes, likely depending on the physiogical context in which it occurs. This pathway, chlorophyll a degradation II, begins in the chloroplast and may be the primary route for chlorophyll degradation in senescing leaves in Arabidopsis thaliana col and other species, such as broccoli (Brassica oleracea) [PMID 19304936, 20727617]. Meanwhile, the chlorophyll a degradation I pathway may be cytosolic and may operate during fruit senescence and in response to pathogens and wounding [PMID 15598807, 18633118]. Both of these pathways appear to lead to the production of a colourless, blue-fluorescing intermediate (primary fluorescent chlorophyll catabolite or pFCC) via the formation of a red chlorophyll catabolite (RCC). Following export of pFCC from the chloroplast, the final steps of chlorophyll catabolism are species-specific and involve a diversity of modifications of pFCC before the catabolites are finally stored in the vacuole in the form of a nonfluorescent chlorophyll catabolite, or NCCs [PMID 15012204, 16448336]. NCCs share a common tetrapyrrolic skeleton with an oxygenolytically opened porphyrin macrocycle, with peripheral, species-specific modification at several side chains within different NCCs. The final conversion of modified FCCs to NCCs is a non-enzymatic reaction catalyzed by the acidic vacuolar pH. About This Pathway In this route of chlorophyll degradation, the magnesium is removed from chlorophyll a prior to the dephytylation step. The first enzyme in this pathway has not been discovered to date, but the pheophyinase (PPH) enzyme catalyzing the second reaction in Arabidopsis thaliana col has been identified and characterized [PMID 19304936]. Evidence for this alternative route was collected after it was observed that the two chlorophyllases that catalyze the first step of the chlorophyll a degradation I variant pathway are not required for chlorophyll breakdown during leaf senescence in Arabidopsis thaliana col [PMID 17996203]. It was also noted that PPH transcript levels are upregulated in senescing Arabidopsis leaves [PMID 19304936]. The next two steps, which are shared by both variant pathways, are decisive in the loss of green colour. The ring-opening of, and production of the first identifiable colourless product pFCC from pheophorbide a requires two proteins from gerontoplasts membranes and stroma. Opening of the ring through oxygenolysis of pheophorbide a is catalyzed by the membrane-localized, nonheme iron-containing monooxygenase, pheophorbide a oxygenase (PaO) which yields red bilin RCC. This compound is channeled to RCCR which further reduces it to form pFCC. Both enzymes use reduced ferredoxin as immediate electron donor [PMID 15012204].

Reactions in order:
1. chlorophyll a + 3 H+ => pheophytin a + Mg2+ (EC 4.99.1.10; RXN-8378)
   no enzyme is linked to this step in the database
2. pheophytin a + H2O => pheophorbide a + phytol + 2 H+ (EC 3.1.1.14; RXN-8357)
   enzyme: chlorophyllase, encoded by Zm00026ab038600, Zm00026ab047900, Zm00026ab311020
3. pheophorbide a + dioxygen + 2 reduced ferredoxin [iron-sulfur] cluster + 2 H+ => epoxypheophorbide a + H2O + 2 oxidized ferredoxin [iron-sulfur] cluster (RXN-17252)
   no enzyme is linked to this step in the database
4. epoxypheophorbide a + H2O => red chlorophyll catabolite (RXN-17253; spontaneous)
5. red chlorophyll catabolite + 2 reduced ferredoxin [iron-sulfur] cluster + 2 H+ => primary fluorescent chlorophyll catabolite + 2 oxidized ferredoxin [iron-sulfur] cluster (EC 1.3.7.12; RXN-7741)
   enzyme: red chlorophyll catabolite reductase, encoded by Zm00026ab027670

Genes (4): Zm00026ab038600, Zm00026ab047900, Zm00026ab311020, Zm00026ab027670
